# Vesicle trafficking > endocytic trafficking > ESCRT-mediated sorting > ESCRT-III complex > associated component VPS60

Organism: Citrus clementina
Source: MapMan bin assignment (PLAZA 5.0)

Genes assigned to this bin (1):
- LOC18052265 (vacuolar protein sorting-associated protein 60.2)

Identifier: 22.4.1.3.6
Parent bin: Vesicle trafficking > endocytic trafficking > ESCRT-mediated sorting > ESCRT-III complex
